Vitamins and Cofactor Biosynthesis in Desulfomonile tiedjei DSM 6799
Subsystem of EMBL GEMs Desulfomonile tiedjei DSM 6799, a genome-scale metabolic model of Desulfomonile tiedjei DSM 6799. It holds 8 reactions and 6 genes.
The model file names no subsystems; reactions are grouped by the subsystem or pathway that their identifiers have in BiGG, VMH, KEGG or MetaCyc, so a group may be only a fragment of its pathway.

- CoA + H2O → 2 H+ + Pantetheine 4'-phosphate + Adenosine 3',5'-bisphosphate in the cytosol. Acyl Carrier Protein Synthase (EC 3.6.1.-), encoded by WP_014809484.1.
- 4-Amino-5-hydroxymethyl-2-methylpyrimidine + CTP → 4-Amino-2-methyl-5-phosphomethylpyrimidine + CDP + H+ in the cytosol. Hydroxymethylpyrimidine kinase (CTP), encoded by WP_014809399.1.
- 4-Amino-5-hydroxymethyl-2-methylpyrimidine + UTP → 4-Amino-2-methyl-5-phosphomethylpyrimidine + H+ + UDP in the cytosol. Hydroxymethylpyrimidine kinase (UTP), encoded by WP_014809399.1.
- 4-Amino-5-hydroxymethyl-2-methylpyrimidine + GTP → 4-Amino-2-methyl-5-phosphomethylpyrimidine + GDP + H+ in the cytosol. Hydroxymethylpyrimidine kinase (GTP), encoded by WP_014809399.1.
- FADH2 + H+ + 5,10-Methylenetetrahydrofolate → 5-Methyltetrahydrofolate + FAD in the cytosol. 5,10-methylenetetrahydrofolate reductase (FADH2) (EC 1.7.99.5), encoded by WP_014813243.1.
- D-4'-Phosphopantothenate + CTP + L-Cysteine → N-((R)-4-Phosphopantothenoyl)-L-cysteine + CDP + H+ + Phosphate in the cytosol. Phosphopantothenate-cysteine ligase (EC 6.3.2.5), encoded by WP_014812127.1.
- 2 S-Adenosyl-L-methionine + Coproporphyrinogen III + 2 NADPH + 2 Ferredoxin (oxidized form 4:2) → 2 CO2 + 2 5'-Deoxyadenosine + 2 H+ + 2 L-Methionine + 2 NADP+ + Protoporphyrinogen IX + 2 Ferredoxin (reduced form 4:2) in the cytosol. Oxygen Independent coproporphyrinogen-III oxidase, encoded by WP_014810862.1.
- 2-C-methyl-D-erythritol 2,4-cyclodiphosphate + H+ + Ferredoxin (reduced form 4:2) → 1-hydroxy-2-methyl-2-(E)-butenyl 4-diphosphate + H2O + Ferredoxin (oxidized form 4:2) in the cytosol. 2C-methyl-D-erythritol 2,4 cyclodiphosphate dehydratase, encoded by WP_014808368.1.

Genes: WP_014809484.1, WP_014810862.1, WP_014809399.1, WP_014808368.1, WP_014813243.1, WP_014812127.1